Organism: Spirosoma endbachense. Proteins placed by automatic annotation (unreviewed entries).

Sub-pathway: prephenate from chorismate
Step 1 of 1: chorismate mutase (EC 5.4.99.5); prephenate dehydratase (EC 4.2.1.51). Genes: pheA (GJR95_34650, A0A6P1W7F7)
  chorismate = prephenate [RHEA:13897]
  prephenate + H(+) = 3-phenylpyruvate + CO2 + H2O [RHEA:21648]

Pathway: prephenate biosynthesis (metabolic intermediate biosynthesis) in Spirosoma endbachense.
